# Lysosome - Enterococcus devriesei
KEGG pathway ede04142
Organism: Enterococcus devriesei (Prokaryotes > Bacteria > Bacilli > Enterococcus)
Derived from the reference map by orthology, which does not show that the pathway is active here.
Only part of this genome's gene assignments is listed here.
Class: Cellular Processes > Transport and catabolism

Lysosomes are membrane-delimited organelles in animal cells serving as the cell's main digestive compartment to which all sorts of macromolecules are delivered for degradation. They contain more than 40 hydrolases in an acidic environment (pH of about 5). After synthesis in the ER, lysosomal enzymes are decorated with mannose-6-phosphate residues, which are recognized by mannose-6-phosphate receptors in the trans-Golgi network. They are packaged into clathrin-coated vesicles and are transported to late endosomes. Substances for digestion are acquired by the lysosomes via a series of processes including endocytosis, phagocytosis, and autophagy.

Genes:
- AAEO79_16335: N(4)-(beta-N-acetylglucosaminyl)-L-asparaginase [K01444; EC 3.5.1.26]
